One subsystem of EMBL GEMs Corynebacterium singulare IBS B52218, a genome-scale metabolic model of Corynebacterium singulare IBS B52218: 20 reactions and 18 genes.
The model file names no subsystems; reactions are grouped by the subsystem or pathway that their identifiers have in BiGG, VMH, KEGG or MetaCyc, so a group may be only a fragment of its pathway.

- D-Erythrose 4-phosphate + H2O + Phosphoenolpyruvate → 2-Dehydro-3-deoxy-D-arabino-heptonate 7-phosphate + Phosphate in the cytosol. 3-deoxy-D-arabino-heptulosonate 7-phosphate synthetase (EC 2.5.1.54), encoded by WP_042531585.1.
- 2-Dehydro-3-deoxy-D-arabino-heptonate 7-phosphate → 3-Dehydroquinate + Phosphate in the cytosol. 3-dehydroquinate synthase (EC 4.2.3.4), encoded by WP_042531054.1.
- 3-Dehydroquinate → 3-Dehydroshikimate + H2O in the cytosol. 3-dehydroquinate dehydratase, irreversible (EC 4.2.1.10), encoded by WP_042531052.1.
- 3-Dehydroshikimate + H+ + NADPH ⇌ NADP+ + Shikimate in the cytosol. Shikimate dehydrogenase (EC 1.1.1.282), encoded by WP_042531062.1.
- ATP + Shikimate → ADP + H+ + Shikimate 5-phosphate in the cytosol. Shikimate kinase (EC 2.7.1.71), encoded by WP_042531056.1.
- Phosphoenolpyruvate + Shikimate 5-phosphate ⇌ 5-O-(1-Carboxyvinyl)-3-phosphoshikimate + Phosphate in the cytosol. 3-phosphoshikimate 1-carboxyvinyltransferase (EC 2.5.1.19), encoded by WP_042529816.1.
- 5-O-(1-Carboxyvinyl)-3-phosphoshikimate → Chorismate + Phosphate in the cytosol. Chorismate synthase (EC 4.2.3.5), encoded by WP_084226231.1.
- Chorismate + L-Glutamine → Anthranilate + L-Glutamate + H+ + Pyruvate in the cytosol. Anthranilate synthase (EC 4.1.3.27), encoded by WP_042532895.1 and WP_042532899.1.
- Anthranilate + 5-Phospho-alpha-D-ribose 1-diphosphate → Diphosphate + N-(5-Phospho-D-ribosyl)anthranilate in the cytosol. Anthranilate phosphoribosyltransferase (EC 2.4.2.18), encoded by WP_042532899.1.
- N-(5-Phospho-D-ribosyl)anthranilate → 1-(2-Carboxyphenylamino)-1-deoxy-D-ribulose 5-phosphate in the cytosol. Phosphoribosylanthranilate isomerase (irreversible) (EC 5.3.1.24), encoded by WP_042531462.1 or WP_042532901.1.
- 1-(2-Carboxyphenylamino)-1-deoxy-D-ribulose 5-phosphate + H+ → C'-(3-Indolyl)-glycerol 3-phosphate + CO2 + H2O in the cytosol. Indole-3-glycerol-phosphate synthase (EC 4.1.1.48), encoded by WP_042531453.1 or WP_042532901.1.
- C'-(3-Indolyl)-glycerol 3-phosphate + L-Serine → Glyceraldehyde 3-phosphate + H2O + L-Tryptophan in the cytosol. Tryptophan synthase (indoleglycerol phosphate) (EC 4.2.1.20), encoded by WP_042532904.1 and WP_042532906.1.
- C'-(3-Indolyl)-glycerol 3-phosphate → Glyceraldehyde 3-phosphate + Indole in the cytosol. Tryptophan synthase (indoleglycerol phosphate) (EC 4.2.1.20), encoded by WP_042532904.1 and WP_042532906.1.
- Indole + L-Serine → H2O + L-Tryptophan in the cytosol. Tryptophan synthase (indole) (EC 4.2.1.20), encoded by WP_042532904.1 and WP_042532906.1.
- 2-Oxoglutarate + L-Phenylalanine ⇌ L-Glutamate + Phenylpyruvate in the cytosol. Phenylalanine transaminase (EC 2.6.1.9), encoded by WP_042530325.1.
- 2-Oxoglutarate + L-Tyrosine ⇌ 3-(4-Hydroxyphenyl)pyruvate + L-Glutamate in the cytosol. Tyrosine transaminase (EC 2.6.1.1, 2.6.1.5, 2.6.1.57), encoded by WP_042530325.1.
- Chorismate → Prephenate in the cytosol. Chorismate mutase (EC 5.4.99.5), no gene assigned.
- NAD+ + Prephenate → 3-(4-Hydroxyphenyl)pyruvate + CO2 + NADH in the cytosol. Prephenate dehydrogenase (EC 1.3.1.12), encoded by WP_042528857.1.
- H+ + Prephenate → CO2 + H2O + Phenylpyruvate in the cytosol. Prephenate dehydratase (EC 4.2.1.91), encoded by WP_042532701.1.
- H+ + Indolepyruvate ⇌ CO2 + Indole 3 acetaldehyde in the cytosol. Indole 3 pyruvate decarboxylase (EC 4.1.1.74), encoded by WP_042528808.1.

Subsystem: Tyrosine, Tryptophan, and Phenylalanine Metabolism